# One carbon pool by folate - Lactobacillus jensenii
KEGG pathway lje00670
Organism: Lactobacillus jensenii (Prokaryotes > Bacteria > Bacilli > Lactobacillus)
Genes are placed on KEGG's reference pathway by orthology. The organism may not use every step.
Class: Metabolism > Metabolism of cofactors and vitamins

[C1-unit interconversion, prokaryotes (module M00140, complete in this genome)]
(1) Tetrahydrofolate <=> 5,10-Methylenetetrahydrofolate. 5,10-Methylenetetrahydrofolate + Glycine + H2O <=> Tetrahydrofolate + L-Serine (R00945, EC 2.1.2.1). Catalysed by glycine hydroxymethyltransferase: glyA (BUE77_02465).
(2) 5,10-Methylenetetrahydrofolate <=> 5,10-Methenyltetrahydrofolate. 5,10-Methylenetetrahydrofolate + NADP+ <=> 5,10-Methenyltetrahydrofolate + NADPH (R01220, EC 1.5.1.5). Catalysed by methylenetetrahydrofolate dehydrogenase (NADP+) / methenyltetrahydrofolate cyclohydrolase: BUE77_03605.
(3) 5,10-Methenyltetrahydrofolate <=> 10-Formyltetrahydrofolate. 5,10-Methenyltetrahydrofolate + H2O <=> 10-Formyltetrahydrofolate + H+ (R01655, EC 3.5.4.9). Catalysed by methylenetetrahydrofolate dehydrogenase (NADP+) / methenyltetrahydrofolate cyclohydrolase: BUE77_03605.
(4) 10-Formyltetrahydrofolate <=> Tetrahydrofolate. Tetrahydrofolate + Formate + ATP <=> ADP + Orthophosphate + 10-Formyltetrahydrofolate (R00943, EC 6.3.4.3). Catalysed by formate--tetrahydrofolate ligase: BUE77_05025.

[Further reactions]
* 5,10-Methylenetetrahydrofolate <=> Dihydrofolate. dUMP + 5,10-Methylenetetrahydrofolate <=> Dihydrofolate + dTMP (R02101, EC 2.1.1.45). Catalysed by thymidylate synthase: BUE77_04115.
* Dihydrofolate <=> Tetrahydrofolate. Tetrahydrofolate + NAD+ <=> Dihydrofolate + NADH + H+ (R00936, EC 1.5.1.3). Catalysed by dihydrofolate reductase: BUE77_04120.
* Dihydrofolate <=> Tetrahydrofolate. Tetrahydrofolate + NADP+ <=> Dihydrofolate + NADPH + H+ (R00939, EC 1.5.1.3). Catalysed by dihydrofolate reductase: BUE77_04120.
* Folinic acid => 5,10-Methenyltetrahydrofolate. ATP + Folinic acid + H+ <=> ADP + Orthophosphate + 5,10-Methenyltetrahydrofolate (R02301, EC 6.3.3.2). Catalysed by 5-formyltetrahydrofolate cyclo-ligase: BUE77_06285.
* 10-Formyltetrahydrofolate => Tetrahydrofolate. L-Methionyl-tRNA + 10-Formyltetrahydrofolate <=> Tetrahydrofolate + N-Formylmethionyl-tRNA (R03940, EC 2.1.2.9). Catalysed by methionyl-tRNA formyltransferase: BUE77_03655.
* Folate => Tetrahydrofolate. Tetrahydrofolate + 2 NAD+ <=> Folate + 2 NADH + 2 H+ (R00937, EC 1.5.1.3). Catalysed by dihydrofolate reductase: BUE77_04120.
* Folate => Tetrahydrofolate. Tetrahydrofolate + 2 NADP+ <=> Folate + 2 NADPH + 2 H+ (R00940, EC 1.5.1.3). Catalysed by dihydrofolate reductase: BUE77_04120.
* Folate <=> Dihydrofolate. Dihydrofolate + NAD+ <=> Folate + NADH + H+ (R02235, EC 1.5.1.3). Catalysed by dihydrofolate reductase: BUE77_04120.
* Folate <=> Dihydrofolate. Dihydrofolate + NADP+ <=> Folate + NADPH + H+ (R02236, EC 1.5.1.3). Catalysed by dihydrofolate reductase: BUE77_04120.

[Modules complete in this genome]
* C1-unit interconversion, prokaryotes (M00140)
